Organism: Aegilops tauschii
Source: MapMan bin assignment (PLAZA 5.0)

Proton-translocating (9):
AET6Gv20889300, AET1Gv20624600, AET5Gv20010900, AET2Gv21103000, AET7Gv20369700, AET4Gv20724200, AET7Gv21252700, AET4Gv20053000, AET4Gv20853900

MapMan bin: Solute transport > primary active transport > P-type ATPase superfamily > P3 family
Identifier: 24.1.2.3
Parent bin: Solute transport > primary active transport > P-type ATPase superfamily
Child terms with annotated genes: Solute transport > primary active transport > P-type ATPase superfamily > P3 family > P3A-type proton-translocating ATPase (AHA) (9)
